Organism: Centropus bengalensis. Proteins placed by automatic annotation (unreviewed entries).

Sub-pathway: selenocysteinyl-tRNA(Sec) from L-seryl-tRNA(Sec) (archaeal/eukaryal route)
Step 2 of 2: O-phospho-L-seryl-tRNA(Sec):L-selenocysteinyl-tRNA synthase (EC 2.9.1.2). Genes: Sepsecs (CENBEN_R10559, A0A852LGQ1)
  O-phospho-L-seryl-tRNA(Sec) + selenophosphate + H2O = L-selenocysteinyl-tRNA(Sec) + 2 phosphate [RHEA:25041]

Pathway: selenocysteinyl-tRNA(Sec) biosynthesis (aminoacyl-trna biosynthesis) in Centropus bengalensis.
